A KEGG organism pathway
Organism: Amphimedon queenslandica (sponge) (Eukaryotes > Animals > other Metazoa > Poriferans)
The steps and any description are KEGG's general ones. This genome's genes are matched to them by orthology.

[Genes]
- 105312723: single-stranded DNA-binding protein 1-A, mitochondrial-like isoform X1 [K03111]
- 100633086: ribonuclease H1-like [K03469; EC 3.1.26.4]
- 105313379: replication protein A 70 kDa DNA-binding subunit-like [K07466]
- 100635638: proliferating cell nuclear antigen-like [K04802]
- 100635767: DNA replication ATP-dependent helicase/nuclease DNA2-like [K10742; EC 5.6.2.3, 3.1.-.-]
- 100633028: flap endonuclease 1-like [K04799; EC 3.1.-.-]
- 100641788: DNA ligase 1-like [K10747; EC 6.5.1.1, 6.5.1.6, 6.5.1.7]
- 100635297: DNA polymerase alpha catalytic subunit-like [K02320; EC 2.7.7.7]
- 105311914: DNA polymerase alpha subunit B-like [K02321]
- 100639739: DNA primase small subunit-like [K02684; EC 2.7.7.102]
- 100640139: LOW QUALITY PROTEIN: DNA primase small subunit-like [K02684; EC 2.7.7.102]
- 100641853: DNA primase large subunit-like [K02685]
- 100636502: DNA polymerase delta catalytic subunit-like [K02327; EC 2.7.7.7]
- 100641131: DNA polymerase delta catalytic subunit-like [K02327; EC 2.7.7.7]
- 100632432: DNA polymerase delta subunit 2-like [K02328]
- 105316540: DNA polymerase delta subunit 3-like [K03504]
- 100635013: DNA polymerase delta subunit 4-like [K03505]
- 100640956: DNA polymerase epsilon catalytic subunit A-like isoform X1 [K02324; EC 2.7.7.7]
- 100631990: DNA polymerase epsilon subunit 2-like [K02325; EC 2.7.7.7]
- 100632348: DNA polymerase epsilon subunit 2-like [K02325; EC 2.7.7.7]
- 100636363: DNA polymerase epsilon subunit 3-like [K02326; EC 2.7.7.7]
- 100632272: DNA polymerase epsilon subunit 4-like [K03506; EC 2.7.7.7]
- 100639844: DNA replication licensing factor mcm2-like isoform X1 [K02540; EC 5.6.2.3]
- 100632081: zygotic DNA replication licensing factor mcm3-like [K02541; EC 5.6.2.3]
- 100631974: DNA replication licensing factor mcm4-A-like [K02212; EC 5.6.2.3]
- 100639067: DNA replication licensing factor mcm5-A-like [K02209; EC 5.6.2.3]
- 100638779: zygotic DNA replication licensing factor mcm6-B-like [K02542; EC 5.6.2.3]
- 100634112: DNA replication licensing factor mcm7-like [K02210; EC 5.6.2.3]
- 100634744: replication protein A 32 kDa subunit-B-like isoform X1 [K10739]
- 105314528: replication protein A 14 kDa subunit B-like [K10740]
- 100634225: replication factor C subunit 1-like [K10754]
- 100633792: replication factor C subunit 4-like [K10755]
- 100635345: replication factor C subunit 2-like isoform X2 [K10755]
- 100634941: replication factor C subunit 5-like [K10756]
- 100638786: LOW QUALITY PROTEIN: replication factor C subunit 3-like [K10756]
- 100638914: replication factor C subunit 3-like [K10756]
- 100639076: replication factor C subunit 3-like isoform X1 [K10756]
- 100637803: ribonuclease H2 subunit A-like [K10743; EC 3.1.26.4]
- 105316552: ribonuclease H2 subunit B-like [K10744]
- 109589872: ribonuclease H2 subunit C-like [K10745]

This pathway is DNA replication - Amphimedon queenslandica (sponge).
KEGG pathway aqu03030
Class: Genetic Information Processing > Replication and repair
